One subsystem of EMBL GEMs Serinicoccus chungangensis CD08 5, a genome-scale metabolic model of Serinicoccus chungangensis CD08 5: 109 reactions and 58 genes.
The model file names no subsystems; reactions are grouped by the subsystem or pathway that their identifiers have in BiGG, VMH, KEGG or MetaCyc, so a group may be only a fragment of its pathway.

1. 1,2 diacylglycerol transport via flipping (periplasm to cytoplasm, n-C12:0)
   1,2-Diacyl-sn-glycerol (didodecanoyl, n-C12:0) [periplasm] => 1,2-Diacyl-sn-glycerol (didodecanoyl, n-C12:0) [cytosol]

2. 1,2 diacylglycerol transport via flipping (periplasm to cytoplasm, n-C14:0)
   1,2-Diacyl-sn-glycerol (ditetradecanoyl, n-C14:0) [periplasm] => 1,2-Diacyl-sn-glycerol (ditetradecanoyl, n-C14:0) [cytosol]

3. 1,2 diacylglycerol transport via flipping (periplasm to cytoplasm, n-C16:0)
   1,2-Diacyl-sn-glycerol (dihexadecanoyl, n-C16:0) [periplasm] => 1,2-Diacyl-sn-glycerol (dihexadecanoyl, n-C16:0) [cytosol]

4. 1,2 diacylglycerol transport via flipping (periplasm to cytoplasm, n-C18:0)
   1,2-Diacyl-sn-glycerol (dioctadecanoyl, n-C18:0) [periplasm] => 1,2-Diacyl-sn-glycerol (dioctadecanoyl, n-C18:0) [cytosol]

5. 2-Acyl-sn-glycero-3-phosphatidate (n-C16:1) transporter via facilitated diffusion (periplasm)
   2-hexadec-9-enoyl-sn-glycerol 3-phosphate [periplasm] => 2-hexadec-9-enoyl-sn-glycerol 3-phosphate [cytosol]

6. 2-Acyl-sn-glycero-3-phosphatidate (n-C18:1) transporter via facilitated diffusion (periplasm)
   2-octadec-11-enoyl-sn-glycerol 3-phosphate [periplasm] => 2-octadec-11-enoyl-sn-glycerol 3-phosphate [cytosol]

7. 2-Acyl-sn-glycero-3-phosphoethanolamine (n-C12:0) transporter via facilitated diffusion (periplasm)
   2-Acyl-sn-glycero-3-phosphoethanolamine (n-C12:0) [periplasm] => 2-Acyl-sn-glycero-3-phosphoethanolamine (n-C12:0) [cytosol]

8. 2-Acyl-sn-glycero-3-phosphoethanolamine (n-C14:0) transporter via facilitated diffusion (periplasm)
   2-Acyl-sn-glycero-3-phosphoethanolamine (n-C14:0) [periplasm] => 2-Acyl-sn-glycero-3-phosphoethanolamine (n-C14:0) [cytosol]

9. 2-Acyl-sn-glycero-3-phosphoethanolamine (n-C14:1) transporter via facilitated diffusion (periplasm)
   2-Acyl-sn-glycero-3-phosphoethanolamine (n-C14:1) [periplasm] => 2-Acyl-sn-glycero-3-phosphoethanolamine (n-C14:1) [cytosol]

10. 2-Acyl-sn-glycero-3-phosphoethanolamine (n-C16:0) transporter via facilitated diffusion (periplasm)
   2-Acyl-sn-glycero-3-phosphoethanolamine (n-C16:0) [periplasm] => 2-Acyl-sn-glycero-3-phosphoethanolamine (n-C16:0) [cytosol]

11. 2-Acyl-sn-glycero-3-phosphoethanolamine (n-C16:1) transporter via facilitated diffusion (periplasm)
   2-Acyl-sn-glycero-3-phosphoethanolamine (n-C16:1) [periplasm] => 2-Acyl-sn-glycero-3-phosphoethanolamine (n-C16:1) [cytosol]

12. 2-Acyl-sn-glycero-3-phosphoethanolamine (n-C18:0) transporter via facilitated diffusion (periplasm)
   2-Acyl-sn-glycero-3-phosphoethanolamine (n-C18:0) [periplasm] => 2-Acyl-sn-glycero-3-phosphoethanolamine (n-C18:0) [cytosol]

13. 2-Acyl-sn-glycero-3-phosphoethanolamine (n-C18:1) transporter via facilitated diffusion (periplasm)
   2-Acyl-sn-glycero-3-phosphoethanolamine (n-C18:1) [periplasm] => 2-Acyl-sn-glycero-3-phosphoethanolamine (n-C18:1) [cytosol]

14. 2-Acyl-sn-glycero-3-phosphoglycerol (n-C12:0) transporter via facilitated diffusion (periplasm)
   2-Acyl-sn-glycero-3-phosphoglycerol (n-C12:0) [periplasm] => 2-Acyl-sn-glycero-3-phosphoglycerol (n-C12:0) [cytosol]

15. 2-Acyl-sn-glycero-3-phosphoglycerol (n-C14:0) transporter via facilitated diffusion (periplasm)
   2-Acyl-sn-glycero-3-phosphoglycerol (n-C14:0) [periplasm] => 2-Acyl-sn-glycero-3-phosphoglycerol (n-C14:0) [cytosol]

16. 2-Acyl-sn-glycero-3-phosphoglycerol (n-C14:1) transporter via facilitated diffusion (periplasm)
   2-Acyl-sn-glycero-3-phosphoglycerol (n-C14:1) [periplasm] => 2-Acyl-sn-glycero-3-phosphoglycerol (n-C14:1) [cytosol]

17. 2-Acyl-sn-glycero-3-phosphoglycerol (n-C16:0) transporter via facilitated diffusion (periplasm)
   2-Acyl-sn-glycero-3-phosphoglycerol (n-C16:0) [periplasm] => 2-Acyl-sn-glycero-3-phosphoglycerol (n-C16:0) [cytosol]

18. 2-Acyl-sn-glycero-3-phosphoglycerol (n-C16:1) transporter via facilitated diffusion (periplasm)
   2-Acyl-sn-glycero-3-phosphoglycerol (n-C16:1) [periplasm] => 2-Acyl-sn-glycero-3-phosphoglycerol (n-C16:1) [cytosol]

19. 2-Acyl-sn-glycero-3-phosphoglycerol (n-C18:0) transporter via facilitated diffusion (periplasm)
   2-Acyl-sn-glycero-3-phosphoglycerol (n-C18:0) [periplasm] => 2-Acyl-sn-glycero-3-phosphoglycerol (n-C18:0) [cytosol]

20. 2-Acyl-sn-glycero-3-phosphoglycerol (n-C18:1) transporter via facilitated diffusion (periplasm)
   2-Acyl-sn-glycero-3-phosphoglycerol (n-C18:1) [periplasm] => 2-Acyl-sn-glycero-3-phosphoglycerol (n-C18:1) [cytosol]

21. H+/Isovalerate symport (periplasm)
   H+ [periplasm] + 3-Methylbutanoic acid [periplasm] => H+ [cytosol] + 3-Methylbutanoic acid [cytosol]
   Genes: WP_058890054.1 or WP_058892660.1

22. Na+/Isovalerate symport (periplasm)
   Sodium [periplasm] + 3-Methylbutanoic acid [periplasm] => Sodium [cytosol] + 3-Methylbutanoic acid [cytosol]
   Genes: WP_058890054.1 or WP_058892660.1

23. 4 hydroxyphenylacetate transport in via proton symport periplasm
   H+ [periplasm] + 4-Hydroxyphenylacetate [periplasm] => H+ [cytosol] + 4-Hydroxyphenylacetate [cytosol]
   Genes: WP_083518842.1

24. Acetoacetate transport via proton symport  (periplasm)
   Acetoacetate [periplasm] + H+ [periplasm] <=> Acetoacetate [cytosol] + H+ [cytosol]
   Genes: WP_058891370.1

25. Acetate reversible transport via proton symport (periplasm)
   Acetate [periplasm] + H+ [periplasm] <=> Acetate [cytosol] + H+ [cytosol]
   Genes: WP_058890054.1 or WP_058892660.1

26. Na+/Acetate symport (periplasm)
   Acetate [periplasm] + Sodium [periplasm] <=> Acetate [cytosol] + Sodium [cytosol]
   Genes: WP_058890054.1 or WP_058892660.1

27. Adenine transport via proton symport (reversible) (periplasm)
   Adenine [periplasm] + H+ [periplasm] <=> Adenine [cytosol] + H+ [cytosol]
   Genes: WP_058892060.1

28. D-alanyl-D-alanine (DalaDala) transport via ABC system (periplasm)
   ATP [cytosol] + H2O [cytosol] + D-Alanyl-D-alanine [periplasm] => ADP [cytosol] + D-Alanyl-D-alanine [cytosol] + H+ [cytosol] + Phosphate [cytosol]
   Genes: (WP_058889888.1 and WP_058889889.1 and WP_058889890.1 and WP_058889953.1 and WP_058890115.1) or (WP_058889889.1 and WP_058890115.1 and WP_058890118.1 and WP_058891002.1 and WP_083518619.1) or (WP_058889889.1 and WP_058890115.1 and WP_058890118.1 and WP_083518619.1 and WP_083519021.1)

29. Arsenite transporter via sodium antiport (periplasm)
   Arsenite [cytosol] + Sodium [periplasm] => Sodium [cytosol] + Arsenite [periplasm]
   Genes: WP_058892590.1

30. Butanol transport via proton symport (periplasm)
   H+ [periplasm] + Butanol [periplasm] <=> H+ [cytosol] + Butanol [cytosol]

31. Butyrate transport via proton symport, reversible (periplasm)
   Butyrate (n-C4:0) [periplasm] + H+ [periplasm] <=> Butyrate (n-C4:0) [cytosol] + H+ [cytosol]
   Genes: WP_058890054.1 or WP_058891370.1 or WP_058892660.1

32. Butyrate transport via sodium symport (periplasm)
   Butyrate (n-C4:0) [periplasm] + Sodium [periplasm] => Butyrate (n-C4:0) [cytosol] + Sodium [cytosol]
   Genes: WP_058890054.1 or WP_058892660.1

33. L-Cysteinylglycine (Cys-Gly) transport via ABC system (periplasm)
   ATP [cytosol] + H2O [cytosol] + Cys-Gly [periplasm] => ADP [cytosol] + Cys-Gly [cytosol] + H+ [cytosol] + Phosphate [cytosol]
   Genes: WP_058889888.1 and WP_058889889.1 and WP_058889890.1 and WP_058889953.1 and WP_058890115.1

34. Choline transport via proton symport (periplasm)
   Choline [periplasm] + H+ [periplasm] => Choline [cytosol] + H+ [cytosol]
   Genes: WP_058891449.1 or WP_083518818.1

35. CO2 transporter via diffusion (periplasm)
   CO2 [periplasm] <=> CO2 [cytosol]
   Genes: none (spontaneous)

36. Copper transport via ABC system (periplasm), EC 3.6.3.4
   ATP [cytosol] + H2O [cytosol] + Cu2+ [periplasm] => ADP [cytosol] + Cu2+ [cytosol] + H+ [cytosol] + Phosphate [cytosol]
   Genes: WP_058892393.1 and WP_058892394.1 and WP_083518989.1

37. Ethanol reversible transport via diffusion (periplasm)
   Ethanol [periplasm] <=> Ethanol [cytosol]
   Genes: none (spontaneous)

38. Iron (II) transport via ABC system (GTP) (periplasm)
   GTP [cytosol] + H2O [cytosol] + Fe2+ [periplasm] => Fe2+ [cytosol] + GDP [cytosol] + H+ [cytosol] + Phosphate [cytosol]
   Genes: WP_058892428.1

39. Iron (III) transport via ABC system (GTP) (periplasm)
   GTP [cytosol] + H2O [cytosol] + Fe3+ [periplasm] => Fe3+ [cytosol] + GDP [cytosol] + H+ [cytosol] + Phosphate [cytosol]
   Genes: WP_058892428.1

40. L-fucose transport via proton symport (periplasm)
   L-Fucose [periplasm] + H+ [periplasm] <=> L-Fucose [cytosol] + H+ [cytosol]
   Genes: WP_058892686.1

41. D-galactose transport in via proton symport (periplasm)
   D-Galactose [periplasm] + H+ [periplasm] => D-Galactose [cytosol] + H+ [cytosol]
   Genes: WP_083518985.1

42. D-gluconate transport via proton symport, reversible (periplasm)
   D-Gluconate [periplasm] + H+ [periplasm] <=> D-Gluconate [cytosol] + H+ [cytosol]
   Genes: WP_058890063.1 or WP_058890329.1

43. D-glucose transport in via proton symport (periplasm)
   D-Glucose [periplasm] + H+ [periplasm] => D-Glucose [cytosol] + H+ [cytosol]
   Genes: WP_058890179.1 or WP_083518985.1

44. L-glutamate transport via proton symport, reversible (periplasm)
   L-Glutamate [periplasm] + H+ [periplasm] <=> L-Glutamate [cytosol] + H+ [cytosol]

45. Glycerol transport via channel (periplasm)
   Glycerol [cytosol] <=> Glycerol [periplasm]
   Genes: none (spontaneous)

46. H2O transport via diffusion (periplasm)
   H2O [periplasm] <=> H2O [cytosol]
   Genes: none (spontaneous)

47. 3-hydroxycinnamic acid transport via proton symport, reversible (periplasm)
   3-hydroxycinnamic acid [periplasm] + H+ [periplasm] <=> 3-hydroxycinnamic acid [cytosol] + H+ [cytosol]
   Genes: WP_083518840.1

48. Hexanoate transport via proton symport, reversible (periplasm)
   H+ [periplasm] + Hexanoate (n-C6:0) [periplasm] <=> H+ [cytosol] + Hexanoate (n-C6:0) [cytosol]
   Genes: WP_058891370.1

49. L-isoleucine transport via ABC system (periplasm)
   ATP [cytosol] + H2O [cytosol] + L-Isoleucine [periplasm] => ADP [cytosol] + H+ [cytosol] + L-Isoleucine [cytosol] + Phosphate [cytosol]

50. Na+/myo-inositol symporter (periplasm)
   Myo-Inositol [periplasm] + Sodium [periplasm] => Myo-Inositol [cytosol] + Sodium [cytosol]
   Genes: WP_058890513.1

51. Isethionate transport via ABC system (periplasm)
   ATP [cytosol] + H2O [cytosol] + Isethionic acid [periplasm] => ADP [cytosol] + H+ [cytosol] + Isethionic acid [cytosol] + Phosphate [cytosol]

52. Lactose transport via proton aniport (periplasm)
   Lactose [cytosol] + H+ [periplasm] => H+ [cytosol] + Lactose [periplasm]
   Genes: WP_083519026.1

53. L-leucine transport via ABC system (periplasm)
   ATP [cytosol] + H2O [cytosol] + L-Leucine [periplasm] => ADP [cytosol] + H+ [cytosol] + L-Leucine [cytosol] + Phosphate [cytosol]
   Genes: WP_058891019.1 and WP_058891222.1 and WP_083518787.1 and WP_083518808.1 and WP_083518809.1

54. Methanol reversible transport via diffusion (periplasm)
   Methanol [periplasm] <=> Methanol [cytosol]
   Genes: none (spontaneous)

55. Manganese (Mn+2) transport in via proton symport (periplasm)
   H+ [periplasm] + Mn2+ [periplasm] => H+ [cytosol] + Mn2+ [cytosol]
   Genes: WP_083518986.1

56. Oxalate:Formate antiporter (periplasm)
   Formate [cytosol] + Oxalate [periplasm] <=> Oxalate [cytosol] + Formate [periplasm]

57. Phosphatidate transport via ABC system (n-C12:0, periplasm)
   ATP [cytosol] + H2O [cytosol] + 1,2-didodecanoyl-sn-glycerol 3-phosphate [cytosol] => ADP [cytosol] + H+ [cytosol] + Phosphate [cytosol] + 1,2-didodecanoyl-sn-glycerol 3-phosphate [periplasm]
   Genes: WP_083518792.1

58. Phosphatidate transport via ABC system (n-C14:0, periplasm)
   ATP [cytosol] + H2O [cytosol] + 1,2-ditetradecanoyl-sn-glycerol 3-phosphate [cytosol] => ADP [cytosol] + H+ [cytosol] + Phosphate [cytosol] + 1,2-ditetradecanoyl-sn-glycerol 3-phosphate [periplasm]
   Genes: WP_083518792.1

59. Phosphatidate transport via ABC system (n-C16:1, periplasm)
   ATP [cytosol] + H2O [cytosol] + 1,2-dihexadec-9-enoyl-sn-glycerol 3-phosphate [cytosol] => ADP [cytosol] + H+ [cytosol] + Phosphate [cytosol] + 1,2-dihexadec-9-enoyl-sn-glycerol 3-phosphate [periplasm]
   Genes: WP_083518792.1

60. Phosphatidate transport via ABC system (n-C18:0, periplasm)
   ATP [cytosol] + H2O [cytosol] + 1,2-dioctadecanoyl-sn-glycerol 3-phosphate [cytosol] => ADP [cytosol] + H+ [cytosol] + Phosphate [cytosol] + 1,2-dioctadecanoyl-sn-glycerol 3-phosphate [periplasm]
   Genes: WP_083518792.1

61. Phosphatidate transport via ABC system (n-C18:1, periplasm)
   ATP [cytosol] + H2O [cytosol] + 1,2-dioctadec-11-enoyl-sn-glycerol 3-phosphate [cytosol] => ADP [cytosol] + H+ [cytosol] + Phosphate [cytosol] + 1,2-dioctadec-11-enoyl-sn-glycerol 3-phosphate [periplasm]
   Genes: WP_083518792.1

62. Phosphatidylethanolamine transport via ABC system (n-C12:0, periplasm)
   ATP [cytosol] + H2O [cytosol] + Phosphatidylethanolamine (didodecanoyl, n-C12:0) [cytosol] => ADP [cytosol] + H+ [cytosol] + Phosphate [cytosol] + Phosphatidylethanolamine (didodecanoyl, n-C12:0) [periplasm]
   Genes: WP_058891845.1 or WP_083518792.1

63. Phosphatidylethanolamine transport via ABC system (n-C14:0, periplasm)
   ATP [cytosol] + H2O [cytosol] + Phosphatidylethanolamine (ditetradecanoyl, n-C14:0) [cytosol] => ADP [cytosol] + H+ [cytosol] + Phosphate [cytosol] + Phosphatidylethanolamine (ditetradecanoyl, n-C14:0) [periplasm]
   Genes: WP_083518792.1

64. Phosphatidylethanolamine transport via ABC system (n-C14:1, periplasm)
   ATP [cytosol] + H2O [cytosol] + Phosphatidylethanolamine (ditetradec-7-enoyl, n-C14:1) [cytosol] => ADP [cytosol] + H+ [cytosol] + Phosphate [cytosol] + Phosphatidylethanolamine (ditetradec-7-enoyl, n-C14:1) [periplasm]
   Genes: WP_083518792.1

65. Phosphatidylethanolamine transport via ABC system (n-C16:0, periplasm)
   ATP [cytosol] + H2O [cytosol] + Phosphatidylethanolamine (dihexadecanoyl, n-C16:0) [cytosol] => ADP [cytosol] + H+ [cytosol] + Phosphate [cytosol] + Phosphatidylethanolamine (dihexadecanoyl, n-C16:0) [periplasm]
   Genes: WP_058891845.1 or WP_083518792.1

66. Phosphatidylethanolamine transport via ABC system (n-C16:1, periplasm)
   ATP [cytosol] + H2O [cytosol] + Phosphatidylethanolamine (dihexadec-9enoyl, n-C16:1) [cytosol] => ADP [cytosol] + H+ [cytosol] + Phosphate [cytosol] + Phosphatidylethanolamine (dihexadec-9enoyl, n-C16:1) [periplasm]
   Genes: WP_058891845.1 or WP_083518792.1

67. Phosphatidylethanolamine transport via ABC system (n-C18:0, periplasm)
   ATP [cytosol] + H2O [cytosol] + Phosphatidylethanolamine (dioctadecanoyl, n-C18:0) [cytosol] => ADP [cytosol] + H+ [cytosol] + Phosphate [cytosol] + Phosphatidylethanolamine (dioctadecanoyl, n-C18:0) [periplasm]
   Genes: WP_058891845.1 or WP_083518792.1

68. Phosphatidylethanolamine transport via ABC system (n-C18:1, periplasm)
   ATP [cytosol] + H2O [cytosol] + Phosphatidylethanolamine (dioctadec-11-enoyl, n-C18:1) [cytosol] => ADP [cytosol] + H+ [cytosol] + Phosphate [cytosol] + Phosphatidylethanolamine (dioctadec-11-enoyl, n-C18:1) [periplasm]
   Genes: WP_058891845.1 or WP_083518792.1

69. Phosphatidylglycerol transport via ABC system (n-C12:0, periplasm)
   ATP [cytosol] + H2O [cytosol] + Phosphatidylglycerol (didodecanoyl, n-C12:0) [cytosol] => ADP [cytosol] + H+ [cytosol] + Phosphate [cytosol] + Phosphatidylglycerol (didodecanoyl, n-C12:0) [periplasm]
   Genes: WP_083518792.1

70. Phosphatidylglycerol transport via ABC system (n-C14:0, periplasm)
   ATP [cytosol] + H2O [cytosol] + Phosphatidylglycerol (ditetradecanoyl, n-C14:0) [cytosol] => ADP [cytosol] + H+ [cytosol] + Phosphate [cytosol] + Phosphatidylglycerol (ditetradecanoyl, n-C14:0) [periplasm]
   Genes: WP_083518792.1

71. Phosphatidylglycerol transport via ABC system (n-C14:1, periplasm)
   ATP [cytosol] + H2O [cytosol] + Phosphatidylglycerol (ditetradec-7-enoyl, n-C14:1) [cytosol] => ADP [cytosol] + H+ [cytosol] + Phosphate [cytosol] + Phosphatidylglycerol (ditetradec-7-enoyl, n-C14:1) [periplasm]
   Genes: WP_083518792.1

72. Phosphatidylglycerol transport via ABC system (n-C16:0, periplasm)
   ATP [cytosol] + H2O [cytosol] + Phosphatidylglycerol (dihexadecanoyl, n-C16:0) [cytosol] => ADP [cytosol] + H+ [cytosol] + Phosphate [cytosol] + Phosphatidylglycerol (dihexadecanoyl, n-C16:0) [periplasm]
   Genes: WP_083518792.1

73. Phosphatidylglycerol transport via ABC system (n-C16:1, periplasm)
   ATP [cytosol] + H2O [cytosol] + Phosphatidylglycerol (dihexadec-9-enoyl, n-C16:1) [cytosol] => ADP [cytosol] + H+ [cytosol] + Phosphate [cytosol] + Phosphatidylglycerol (dihexadec-9-enoyl, n-C16:1) [periplasm]
   Genes: WP_083518792.1

74. Phosphatidylglycerol transport via ABC system (n-C18:0, periplasm)
   ATP [cytosol] + H2O [cytosol] + Phosphatidylglycerol (dioctadecanoyl, n-C18:0) [cytosol] => ADP [cytosol] + H+ [cytosol] + Phosphate [cytosol] + Phosphatidylglycerol (dioctadecanoyl, n-C18:0) [periplasm]
   Genes: WP_083518792.1

75. Phosphatidylglycerol transport via ABC system (n-C18:1, periplasm)
   ATP [cytosol] + H2O [cytosol] + Phosphatidylglycerol (dioctadec-11-enoyl, n-C18:1) [cytosol] => ADP [cytosol] + H+ [cytosol] + Phosphate [cytosol] + Phosphatidylglycerol (dioctadec-11-enoyl, n-C18:1) [periplasm]
   Genes: WP_083518792.1

76. Phosphatidylglycerophosphate transport via ABC system (n-C16:0, periplasm)
   ATP [cytosol] + H2O [cytosol] + Phosphatidylglycerophosphate (dihexadecanoyl, n-C16:0) [cytosol] => ADP [cytosol] + H+ [cytosol] + Phosphate [cytosol] + Phosphatidylglycerophosphate (dihexadecanoyl, n-C16:0) [periplasm]
   Genes: WP_058891845.1 or WP_083518792.1

77. Protoheme transport via ABC system (periplasm), EC 3.6.3.41
   ATP [cytosol] + H2O [cytosol] + Protoheme [cytosol] => ADP [cytosol] + H+ [cytosol] + Phosphate [cytosol] + Protoheme [periplasm]

78. Inorganic diphosphatase (one proton translocation) (periplasm), EC 3.6.1.1
   H2O [cytosol] + Diphosphate [cytosol] => 2 Phosphate [cytosol] + H+ [periplasm]
   Genes: WP_058892123.1

79. H+/Propionate symporter (periplasm)
   H+ [periplasm] + Propionate (n-C3:0) [periplasm] => H+ [cytosol] + Propionate (n-C3:0) [cytosol]
   Genes: WP_058890054.1 or WP_058892660.1

80. Na+/Propionate symporter (periplasm)
   Sodium [periplasm] + Propionate (n-C3:0) [periplasm] => Sodium [cytosol] + Propionate (n-C3:0) [cytosol]
   Genes: WP_058890054.1 or WP_058892660.1

81. L-proline transport via ABC system (periplasm)
   ATP [cytosol] + H2O [cytosol] + L-Proline [periplasm] => ADP [cytosol] + H+ [cytosol] + Phosphate [cytosol] + L-Proline [cytosol]
   Genes: WP_058891019.1 and WP_058891222.1 and WP_083518787.1 and WP_083518808.1 and WP_083518809.1

82. L-Prolinylglycine (Pro-Gly) transport via ABC system (periplasm)
   ATP [cytosol] + H2O [cytosol] + L-Prolinylglycine [periplasm] => ADP [cytosol] + H+ [cytosol] + Phosphate [cytosol] + L-Prolinylglycine [cytosol]
   Genes: WP_058889888.1 and WP_058889889.1 and WP_058889890.1 and WP_058889953.1 and WP_058890115.1

83. Pyruvate reversible transport via proton symport (periplasm)
   H+ [periplasm] + Pyruvate [periplasm] <=> H+ [cytosol] + Pyruvate [cytosol]
   Genes: WP_058890054.1 or WP_058892660.1

84. Pyruvate transport via sodium symport
   Sodium [periplasm] + Pyruvate [periplasm] => Sodium [cytosol] + Pyruvate [cytosol]
   Genes: WP_058890054.1 or WP_058892660.1

85. D-ribose transport via ABC system (periplasm), EC 3.6.3.17
   ATP [cytosol] + H2O [cytosol] + D-Ribose [periplasm] => ADP [cytosol] + H+ [cytosol] + Phosphate [cytosol] + D-Ribose [cytosol]
   Genes: WP_058889799.1

86. Salmochelin S4 transport via ABC system periplasm
   ATP [cytosol] + H2O [cytosol] + Salmochelin-S4 [cytosol] => ADP [cytosol] + H+ [cytosol] + Phosphate [cytosol] + Salmochelin-S4 [periplasm]
   Genes: WP_058891011.1

87. Shikimate transport in via proton symport (periplasm)
   H+ [periplasm] + Shikimate [periplasm] => H+ [cytosol] + Shikimate [cytosol]
   Genes: WP_058889723.1

88. Thymidine transport in via proton symport (periplasm)
   H+ [periplasm] + Thymidine [periplasm] <=> H+ [cytosol] + Thymidine [cytosol]

89. L-threonine efflux transport via proton antiport (periplasm)
   L-Threonine [cytosol] + H+ [periplasm] => H+ [cytosol] + L-Threonine [periplasm]
   Genes: WP_058891026.1

90. Uracil transport in via proton symport (periplasm)
   H+ [periplasm] + Uracil [periplasm] => H+ [cytosol] + Uracil [cytosol]
   Genes: WP_058890798.1

91. Uridine transport in via proton symport (periplasm)
   H+ [periplasm] + Uridine [periplasm] <=> H+ [cytosol] + Uridine [cytosol]

92. D-xylose transport via ABC system (periplasm)
   ATP [cytosol] + H2O [cytosol] + D-Xylose [periplasm] => ADP [cytosol] + H+ [cytosol] + Phosphate [cytosol] + D-Xylose [cytosol]
   Genes: WP_058891483.1 and WP_058891484.1 and WP_058891793.1

93. D-xylose transport in via proton symport (periplasm)
   H+ [periplasm] + D-Xylose [periplasm] => H+ [cytosol] + D-Xylose [cytosol]
   Genes: WP_058890975.1

94. L-arabinose transport via proton symport (periplasm)
   L-Arabinose [periplasm] + H+ [periplasm] <=> L-Arabinose [cytosol] + H+ [cytosol]
   Genes: WP_083518840.1

95. L-arabinose transport via proton antiport (periplasm)
   L-Arabinose [cytosol] + H+ [periplasm] => H+ [cytosol] + L-Arabinose [periplasm]
   Genes: WP_083519026.1

96. L-arginine transport via ABC system (periplasm), EC 3.6.3.21
   ATP [cytosol] + H2O [cytosol] + L-Arginine [periplasm] => ADP [cytosol] + L-Arginine [cytosol] + H+ [cytosol] + Phosphate [cytosol]
   Genes: WP_058889916.1 and WP_058889917.1

97. L-arginine transport out via proton antiport (cytoplasm to periplasm)
   L-Arginine [cytosol] + H+ [periplasm] => H+ [cytosol] + L-Arginine [periplasm]
   Genes: WP_058892556.1

98. Arsenate reversible transport via symport (periplasm)
   H+ [periplasm] + Arsenate [periplasm] <=> Arsenate [cytosol] + H+ [cytosol]

99. Arsenate transporter via sodium antiport (periplasm)
   Arsenate [cytosol] + Sodium [periplasm] => Sodium [cytosol] + Arsenate [periplasm]
   Genes: WP_058892590.1

100. L-cysteine uptake via ABC system (periplasm), EC 3.6.3.21
   ATP [cytosol] + H2O [cytosol] + L-Cysteine [periplasm] => ADP [cytosol] + L-Cysteine [cytosol] + H+ [cytosol] + Phosphate [cytosol]
   Genes: WP_058889917.1 and WP_058889918.1 and WP_058891999.1

101. L-cysteine export via facilitated transport
   L-Cysteine [cytosol] => L-Cysteine [periplasm]
   Genes: WP_083518633.1

102. D-arabinose transport via ABC system (periplasm)
   ATP [cytosol] + H2O [cytosol] + D Arabinose [periplasm] => ADP [cytosol] + H+ [cytosol] + Phosphate [cytosol] + D Arabinose [cytosol]

103. D-arabinose transport via proton antiport (periplasm)
   H+ [periplasm] + D Arabinose [cytosol] => H+ [cytosol] + D Arabinose [periplasm]
   Genes: WP_058891463.1 or WP_083519026.1

104. Glutathione export via ABC system (cytoplasm to periplasm)
   ATP [cytosol] + Reduced glutathione [cytosol] + H2O [cytosol] => ADP [cytosol] + H+ [cytosol] + Phosphate [cytosol] + Reduced glutathione [periplasm]
   Genes: WP_083518562.1

105. Reduced glutathione via ABC system (periplasm)
   ATP [cytosol] + H2O [cytosol] + Reduced glutathione [periplasm] => ADP [cytosol] + Reduced glutathione [cytosol] + H+ [cytosol] + Phosphate [cytosol]
   Genes: WP_058889889.1 and WP_058890117.1 and WP_058890118.1 and WP_058891004.1

106. L-lysine transport via ABC system (periplasm), EC 3.6.3.21
   ATP [cytosol] + H2O [cytosol] + L-Lysine [periplasm] => ADP [cytosol] + H+ [cytosol] + L-Lysine [cytosol] + Phosphate [cytosol]
   Genes: WP_058889916.1 and WP_058889917.1

107. L-lysine transport out via proton antiport (cytoplasm to periplasm)
   L-Lysine [cytosol] + H+ [periplasm] => H+ [cytosol] + L-Lysine [periplasm]
   Genes: WP_058892556.1

108. Melibiose transport in via symport (periplasm)
   H+ [periplasm] + Melibiose [periplasm] => H+ [cytosol] + Melibiose [cytosol]
   Genes: WP_058889903.1

109. Melibiose transport in via antiport (periplasm)
   Melibiose [cytosol] + H+ [periplasm] => H+ [cytosol] + Melibiose [periplasm]
   Genes: WP_083519026.1

Subsystem: Transport, Inner Membrane